LPS core biosynthesis in Rugamonas fusca

Class: Bacterial outer membrane biogenesis. Proteins placed by automatic annotation (unreviewed entries).

Member: lipid IVA 3-deoxy-D-manno-octulosonic acid transferase (EC 2.4.99.12). Genes: waaA (H3H36_20145, A0A7W2EKM2)
  lipid IVA (E. coli) + CMP-3-deoxy-beta-D-manno-octulosonate = alpha-Kdo-(2->6)-lipid IVA (E. coli) + CMP + H(+) [RHEA:28066]
